Valine, leucine and isoleucine biosynthesis - Kwoniella newhampshirensis
KEGG pathway kne00290
Organism: Kwoniella newhampshirensis (Eukaryotes > Fungi > Basidiomycetes > Tremellomycetes)
Genes are placed on KEGG's reference pathway by orthology. The organism may not use every step.
Class: Metabolism > Amino acid metabolism

[Valine/isoleucine biosynthesis, pyruvate => valine / 2-oxobutanoate => isoleucine (module M00019, complete in this genome)]
1) Pyruvate => (S)-2-Acetolactate. (S)-2-Acetolactate + CO2 <=> 2 Pyruvate (R00226, EC 2.2.1.6). Catalysed by acetolactate synthase I/II/III large subunit: IAR55_001566 (92178825); acetolactate synthase I/III small subunit: IAR55_002974 (92180232).
2) (S)-2-Acetolactate <=> 3-Hydroxy-3-methyl-2-oxobutanoic acid (R05071, EC 1.1.1.86). Catalysed by ketol-acid reductoisomerase: IAR55_006991 (92184249).
3) 3-Hydroxy-3-methyl-2-oxobutanoic acid <=> (R)-2,3-Dihydroxy-3-methylbutanoate. (R)-2,3-Dihydroxy-3-methylbutanoate + NADP+ <=> 3-Hydroxy-3-methyl-2-oxobutanoic acid + NADPH + H+ (R04440, EC 1.1.1.86). Catalysed by ketol-acid reductoisomerase: IAR55_006991.
- Alternative to steps 2-3: (S)-2-Acetolactate => (R)-2,3-Dihydroxy-3-methylbutanoate. (R)-2,3-Dihydroxy-3-methylbutanoate + NADP+ <=> (S)-2-Acetolactate + NADPH + H+ (R04439, EC 1.1.1.86). Catalysed by ketol-acid reductoisomerase: IAR55_006991.
4) (R)-2,3-Dihydroxy-3-methylbutanoate => 3-Methyl-2-oxobutanoic acid. (R)-2,3-Dihydroxy-3-methylbutanoate <=> 3-Methyl-2-oxobutanoic acid + H2O (R04441, EC 4.2.1.9). Catalysed by dihydroxy-acid dehydratase: IAR55_002098 (92179357).
5) 3-Methyl-2-oxobutanoic acid => L-Valine. L-Valine + 2-Oxoglutarate <=> 3-Methyl-2-oxobutanoic acid + L-Glutamate (R01214, EC 2.6.1.42). Catalysed by branched-chain amino acid aminotransferase: IAR55_003107 (92180365), IAR55_006688 (92183946).
6) New starting compound: 2-Oxobutanoate => (S)-2-Aceto-2-hydroxybutanoate. Pyruvate + 2-Oxobutanoate <=> (S)-2-Aceto-2-hydroxybutanoate + CO2 (R08648, EC 2.2.1.6). Catalysed by acetolactate synthase I/II/III large subunit: IAR55_001566; acetolactate synthase I/III small subunit: IAR55_002974.
7) (S)-2-Aceto-2-hydroxybutanoate <=> (R)-3-Hydroxy-3-methyl-2-oxopentanoate (R05069, EC 1.1.1.86). Catalysed by ketol-acid reductoisomerase: IAR55_006991.
8) (R)-3-Hydroxy-3-methyl-2-oxopentanoate <=> (R)-2,3-Dihydroxy-3-methylpentanoate. (R)-2,3-Dihydroxy-3-methylpentanoate + NADP+ <=> (R)-3-Hydroxy-3-methyl-2-oxopentanoate + NADPH + H+ (R05068, EC 1.1.1.86). Catalysed by ketol-acid reductoisomerase: IAR55_006991.
9) (R)-2,3-Dihydroxy-3-methylpentanoate => (S)-3-Methyl-2-oxopentanoic acid. (R)-2,3-Dihydroxy-3-methylpentanoate <=> (S)-3-Methyl-2-oxopentanoic acid + H2O (R05070, EC 4.2.1.9). Catalysed by dihydroxy-acid dehydratase: IAR55_002098.
10) (S)-3-Methyl-2-oxopentanoic acid => L-Isoleucine. L-Isoleucine + 2-Oxoglutarate <=> (S)-3-Methyl-2-oxopentanoic acid + L-Glutamate (R02199, EC 2.6.1.42). Catalysed by branched-chain amino acid aminotransferase: IAR55_003107, IAR55_006688.

[Leucine biosynthesis, 2-oxoisovalerate => 2-oxoisocaproate (module M00432, complete in this genome)]
1) 3-Methyl-2-oxobutanoic acid + Acetyl-CoA => alpha-Isopropylmalate. alpha-Isopropylmalate + CoA <=> Acetyl-CoA + 3-Methyl-2-oxobutanoic acid + H2O (R01213, EC 2.3.3.13). Catalysed by 2-isopropylmalate synthase: IAR55_002097 (92179356).
2) alpha-Isopropylmalate <=> (2R,3S)-3-Isopropylmalate. alpha-Isopropylmalate <=> 2-Isopropylmaleate + H2O (R03968, EC 4.2.1.33). Catalysed by 3-isopropylmalate dehydratase: IAR55_001607 (92178866). Then: (2R,3S)-3-Isopropylmalate <=> 2-Isopropylmaleate + H2O (R04001, EC 4.2.1.33). Catalysed by 3-isopropylmalate dehydratase: IAR55_001607.
3) (2R,3S)-3-Isopropylmalate => 4-Methyl-2-oxopentanoate. (2R,3S)-3-Isopropylmalate + NAD+ <=> (2S)-2-Isopropyl-3-oxosuccinate + NADH + H+ (R04426, EC 1.1.1.85). Catalysed by 3-isopropylmalate dehydrogenase: IAR55_006554 (92183812). Then: 4-Methyl-2-oxopentanoate + CO2 <=> (2S)-2-Isopropyl-3-oxosuccinate (R01652). Non-enzymatic.

[Further reactions]
- L-Threonine => 2-Oxobutanoate. L-Threonine <=> 2-Oxobutanoate + Ammonia (R00996, EC 4.3.1.19). Catalysed by threonine dehydratase: IAR55_003196 (92180454), IAR55_006191 (92183449); L-serine/L-threonine ammonia-lyase: IAR55_003746 (92181004).
- D-erythro-3-Methylmalate => 2-Oxobutanoate. 2-Oxobutanoate + CO2 + NADH + H+ <=> D-erythro-3-Methylmalate + NAD+ (R00994, EC 1.1.1.85). Catalysed by 3-isopropylmalate dehydrogenase: IAR55_006554.
- L-Leucine <=> 4-Methyl-2-oxopentanoate. L-Leucine + 2-Oxoglutarate <=> 4-Methyl-2-oxopentanoate + L-Glutamate (R01090, EC 2.6.1.42). Catalysed by branched-chain amino acid aminotransferase: IAR55_003107, IAR55_006688.

[Modules complete in this genome]
- Valine/isoleucine biosynthesis, pyruvate => valine / 2-oxobutanoate => isoleucine (M00019)
- Isoleucine biosynthesis, threonine => 2-oxobutanoate => isoleucine (M00570)
- Leucine biosynthesis, 2-oxoisovalerate => 2-oxoisocaproate (M00432)
